A KEGG organism pathway
Organism: Sphingomonas xanthus (Prokaryotes > Bacteria > Alphaproteobacteria > Sphingomonas)
Genes are placed on KEGG's reference pathway by orthology. The organism may not use every step.

Reaction sequence 1 (genes listed for only part of it)
(1) D-Glyceraldehyde 3-phosphate + Pyruvate <=> 1-Deoxy-D-xylulose 5-phosphate. Pyruvate + D-Glyceraldehyde 3-phosphate <=> 1-Deoxy-D-xylulose 5-phosphate + CO2 (R05636, EC 2.2.1.7). Catalysed by 1-deoxy-D-xylulose-5-phosphate synthase: FMM02_10595.
(2) 1-Deoxy-D-xylulose 5-phosphate => 2-C-Methyl-D-erythritol 4-phosphate. 2-C-Methyl-D-erythritol 4-phosphate + NADP+ <=> 1-Deoxy-D-xylulose 5-phosphate + NADPH + H+ (R05688, EC 1.1.1.267). Catalysed by 1-deoxy-D-xylulose-5-phosphate reductoisomerase: FMM02_00780.
(3) 2-C-Methyl-D-erythritol 4-phosphate => 4-(Cytidine 5'-diphospho)-2-C-methyl-D-erythritol. 2-C-Methyl-D-erythritol 4-phosphate + CTP <=> 4-(Cytidine 5'-diphospho)-2-C-methyl-D-erythritol + Diphosphate (R05633, EC 2.7.7.60). Catalysed by 2-C-methyl-D-erythritol 4-phosphate cytidylyltransferase / 2-C-methyl-D-erythritol 2,4-cyclodiphosphate synthase: FMM02_00635.
(4) 4-(Cytidine 5'-diphospho)-2-C-methyl-D-erythritol => 2-Phospho-4-(cytidine 5'-diphospho)-2-C-methyl-D-erythritol. 4-(Cytidine 5'-diphospho)-2-C-methyl-D-erythritol + ATP <=> 2-Phospho-4-(cytidine 5'-diphospho)-2-C-methyl-D-erythritol + ADP (R05634, EC 2.7.1.148). Catalysed by 4-diphosphocytidyl-2-C-methyl-D-erythritol kinase: FMM02_00510.
(5) 2-Phospho-4-(cytidine 5'-diphospho)-2-C-methyl-D-erythritol => 2-C-Methyl-D-erythritol 2,4-cyclodiphosphate. 2-Phospho-4-(cytidine 5'-diphospho)-2-C-methyl-D-erythritol <=> 2-C-Methyl-D-erythritol 2,4-cyclodiphosphate + CMP (R05637, EC 4.6.1.12). Catalysed by 2-C-methyl-D-erythritol 4-phosphate cytidylyltransferase / 2-C-methyl-D-erythritol 2,4-cyclodiphosphate synthase: FMM02_00635.
(6) 2-C-Methyl-D-erythritol 2,4-cyclodiphosphate => 1-Hydroxy-2-methyl-2-butenyl 4-diphosphate. 2-C-Methyl-D-erythritol 2,4-cyclodiphosphate + 2 Reduced ferredoxin <=> 1-Hydroxy-2-methyl-2-butenyl 4-diphosphate + H2O + 2 Oxidized ferredoxin (R08689, EC 1.17.7.1). Catalysed by (E)-4-hydroxy-3-methylbut-2-enyl-diphosphate synthase: ispG (FMM02_06465). Alternatively: 1-Hydroxy-2-methyl-2-butenyl 4-diphosphate + H2O + Oxidized flavodoxin <=> 2-C-Methyl-D-erythritol 2,4-cyclodiphosphate + Reduced flavodoxin (R10859, EC 1.17.7.3). Catalysed by (E)-4-hydroxy-3-methylbut-2-enyl-diphosphate synthase: ispG.
(7) 1-Hydroxy-2-methyl-2-butenyl 4-diphosphate => Isopentenyl diphosphate. 1-Hydroxy-2-methyl-2-butenyl 4-diphosphate + 2 Reduced ferredoxin + 2 H+ <=> Isopentenyl diphosphate + 2 Oxidized ferredoxin + H2O (R05884, EC 1.17.7.4). Catalysed by 4-hydroxy-3-methylbut-2-en-1-yl diphosphate reductase: ispH (FMM02_09545).
(8) Isopentenyl diphosphate <=> Dimethylallyl diphosphate. Reaction R01123. No gene is listed for this step.

Reaction sequence 2 (genes listed for only part of it)
(1) Dimethylallyl diphosphate + Isopentenyl diphosphate => Geranyl diphosphate. Dimethylallyl diphosphate + Isopentenyl diphosphate <=> Diphosphate + Geranyl diphosphate (R01658, EC 2.5.1.1). Catalysed by farnesyl diphosphate synthase: FMM02_01985.
(2) Geranyl diphosphate + Isopentenyl diphosphate => trans,trans-Farnesyl diphosphate. Geranyl diphosphate + Isopentenyl diphosphate <=> Diphosphate + trans,trans-Farnesyl diphosphate (R02003, EC 2.5.1.10). Catalysed by farnesyl diphosphate synthase: FMM02_01985.
(3) trans,trans-Farnesyl diphosphate + Isopentenyl diphosphate => Geranylgeranyl diphosphate. Reaction R02061. No gene is listed for this step.

Further reactions
  Acetyl-CoA <=> Acetoacetyl-CoA. 2 Acetyl-CoA <=> CoA + Acetoacetyl-CoA (R00238, EC 2.3.1.16, 2.3.1.9). Catalysed by acetyl-CoA C-acetyltransferase: FMM02_08985, FMM02_09825.
  1-Hydroxy-2-methyl-2-butenyl 4-diphosphate => Dimethylallyl diphosphate. Dimethylallyl diphosphate + 2 Oxidized ferredoxin + H2O <=> 1-Hydroxy-2-methyl-2-butenyl 4-diphosphate + 2 Reduced ferredoxin + 2 H+ (R08210, EC 1.17.7.4). Catalysed by 4-hydroxy-3-methylbut-2-en-1-yl diphosphate reductase: ispH.
  trans,trans-Farnesyl diphosphate => di-trans,poly-cis-Undecaprenyl diphosphate. trans,trans-Farnesyl diphosphate + 8 Isopentenyl diphosphate <=> di-trans,poly-cis-Undecaprenyl diphosphate + 8 Diphosphate (R06447, EC 2.5.1.31). Catalysed by undecaprenyl diphosphate synthase: uppS (FMM02_00790).
  trans,trans-Farnesyl diphosphate => all-trans-Octaprenyl diphosphate. trans,trans-Farnesyl diphosphate + 5 Isopentenyl diphosphate <=> all-trans-Octaprenyl diphosphate + 5 Diphosphate (R09248, EC 2.5.1.90). Catalysed by octaprenyl-diphosphate synthase: FMM02_08055.

Name of this pathway: Terpenoid backbone biosynthesis - Sphingomonas xanthus
KEGG pathway sxa00900
Class: Metabolism > Metabolism of terpenoids and polyketides
